Stachyose biosynthesis

Organism: Phyllostachys edulis
Source: Plant Reactome R-PED-1119417; GO: stachyose biosynthetic process (GO:0033532)

Inferred computationally, by protein orthology, from the curated rice pathway; names of forms and residue numbers follow that pathway's proteins.

Parent pathway: Carbohydrate metabolism

Steps in order:

Step 1: Galactinol--sucrose galactosyltransferase
Inputs: galactinol + Suc
Outputs: myo-inositol + raffinose
Location: cytosol
Catalysed by: Homologues of raffinose synthase (LOC_OS01G07530.1), galactinol-sucrose galactosyltransferase activity (EC 2.4.1.82)
Where:
  galactinol = alpha-D-galactosyl-(1->3)-1D-myo-inositol
  Suc = sucrose
  Homologues of raffinose synthase (LOC_OS01G07530.1) = any of PH01000441G0730, PH01000357G0810
Followed by: step 2

Step 2: stachyose synthase
Inputs: galactinol + raffinose
Outputs: myo-inositol + stachyose
Location: cytosol
Catalysed by: Homologues of stachyose synthetase (LOC_Os07g10840), hydrolase activity, hydrolyzing O-glycosyl compounds (EC 3.2.1)
Where:
  Homologues of stachyose synthetase (LOC_Os07g10840) = any of PH01000435G0090, PH01004676G0020, PH01001141G0100, PH01005362G0110

Genes (6): PH01000357G0810, PH01000435G0090, PH01000441G0730, PH01001141G0100, PH01004676G0020, PH01005362G0110